Organism: Brachypodium distachyon
Source: MapMan bin assignment (PLAZA 5.0)

Sucrose (57):
- LOC100833103 (cytosolic invertase 1)
- LOC100840503 (sucrose synthase 1)
- LOC100839938 (sucrose synthase 1)
- LOC100836639 (triose phosphate/phosphate translocator TPT, chloroplastic)
- LOC100838542 (beta-fructofuranosidase, insoluble isoenzyme 2)
- LOC100845254 (beta-fructofuranosidase 1)
- LOC100841901 (phosphoglucomutase, cytoplasmic)
- LOC100829936 (sucrose-phosphatase 2)
- LOC100824983 (neutral/alkaline invertase 1, mitochondrial)
- LOC100823914 (neutral/alkaline invertase 1, mitochondrial)
- LOC100844859 (sucrose-phosphate synthase)
- LOC100842899 (probable alkaline/neutral invertase F)
- LOC100830315 (hexokinase-9)
- LOC100829721 (UTP--glucose-1-phosphate uridylyltransferase)
- LOC100835291 (hexokinase-4, chloroplastic)
- LOC100836007 (sucrose synthase 7)
- LOC100820943 (sucrose synthase 4)
- LOC100837729 (beta-fructofuranosidase, insoluble isoenzyme 3)
- LOC100836360 (fructokinase-2)
- LOC100826413 (beta-fructofuranosidase, insoluble isoenzyme 3)
- LOC100832234 (triose phosphate/phosphate translocator TPT, chloroplastic)
- LOC100843974 (probable sucrose-phosphate synthase 2)
- LOC100837463 (fructokinase-1)
- LOC100830484 (beta-fructofuranosidase, insoluble isoenzyme 7)
- LOC100832864 (probable sucrose-phosphatase 3)
- LOC100833137 (neutral/alkaline invertase 3, chloroplastic)
- LOC100840787 (sucrose:sucrose 1-fructosyltransferase)
- LOC100824391 (hexokinase-6)
- LOC100821589 (fructose-1,6-bisphosphatase, cytosolic)
- LOC100838090 (hexokinase-2)
- Bradi3g02556
- LOC100833452 (cytosolic invertase 1)
- LOC100825323 (probable sucrose-phosphate synthase 4)
- LOC100821418 (sucrose synthase 7)
- LOC100821500 (glucose-6-phosphate isomerase, cytosolic)
- LOC100828234 (probable sucrose-phosphate synthase 5)
- LOC100832935 (fructose-bisphosphate aldolase 5, cytosolic)
- LOC100842850 (triosephosphate isomerase, cytosolic)
- LOC100828124 (6-phosphofructo-2-kinase/fructose-2,6-bisphosphatase)
- LOC100830469 (UTP--glucose-1-phosphate uridylyltransferase)
- LOC100828289 (6-phosphofructo-2-kinase/fructose-2,6-bisphosphatase)
- LOC100844559 (hexokinase-10)
- LOC100838494 (beta-fructofuranosidase, insoluble isoenzyme 4)
- LOC100834714 (sucrose transport protein SUT4)
- LOC100837243 (hexokinase-8)
- LOC100831015 (probable fructokinase-6, chloroplastic)
- LOC100834106 (fructose-1,6-bisphosphatase, cytosolic)
- LOC100839920 (sucrose:sucrose 1-fructosyltransferase)
- LOC100823060 (hexokinase-5)
- LOC100821731 (beta-fructofuranosidase, insoluble isoenzyme 1)
- LOC100831622 (probable sucrose-phosphate synthase 3)
- LOC100825584 (fructose-bisphosphate aldolase 1, cytoplasmic)
- LOC100829891 (beta-fructofuranosidase, insoluble isoenzyme 4)
- LOC100841916 (sucrose synthase 2)
- LOC100842262 (neutral/alkaline invertase 3, chloroplastic)
- LOC100832143 (hexokinase-7)
- LOC100826327 (hexokinase-3)

Gluconeogenesis (5):
LOC100834106, LOC100830661, LOC100840523, LOC100821589, LOC100839068

Fermentation (8):
LOC100828933, LOC100846734, LOC100840863, Bradi1g16660, LOC100840565, LOC100833155, LOC100821811, LOC100840260

Plastidial glycolysis (16):
LOC100826763, LOC100827073, LOC100829343, LOC100830749, LOC100831948, LOC100834647, LOC100834905, LOC100835468, LOC100836194, LOC100836478, LOC100837013, LOC100838646, LOC100838748, LOC100841333, LOC100842872, LOC100844118

Nucleotide sugar biosynthesis (53):
LOC100831143, LOC100836931, LOC100841284, LOC100838631, LOC100841669, LOC100845164, LOC100827240, LOC100841376, LOC100824101, LOC100831806, LOC100834000, LOC100846235, LOC100846585, LOC100839298, LOC100844125, Bradi4g26425, LOC100837749, LOC100838476, LOC100827295, LOC100839279, Bradi4g26431, LOC100838729, LOC100838738, LOC100822211, LOC100842424,
LOC100822377, LOC100825240, LOC100840467, LOC100839517, LOC100832847, LOC100845999, LOC100834220, LOC100836426, LOC100829812, LOC100838089, LOC100833109, Bradi5g24850, LOC100824116, LOC100824384, LOC100828998, LOC100838265, LOC100826076, LOC100844922, LOC100830456, LOC100825627, LOC100833535, LOC100836326, LOC100825162, LOC100829118, LOC100835820,
LOC100833041, LOC100822749, Bradi3g01894

Starch (55):
- LOC100836636 (probable starch synthase 4, chloroplastic/amyloplastic)
- LOC100835372 (soluble starch synthase 2-2, chloroplastic/amyloplastic)
- LOC100827258 (MAR-binding filament-like protein 1)
- LOC100826974 (testis-specific gene 10 protein)
- Bradi1g76190
- LOC100826523 (1,4-alpha-glucan-branching enzyme 3, chloroplastic/amyloplastic)
- LOC100828538 (alpha-1,4 glucan phosphorylase L isozyme, chloroplastic/amyloplastic)
- LOC100824427 (beta-amylase 2, chloroplastic)
- LOC100822651 (soluble starch synthase 2-2, chloroplastic/amyloplastic)
- LOC100821718 (starch synthase 3, chloroplastic/amyloplastic)
- LOC100840963 (phosphoglucan phosphatase LSF2, chloroplastic)
- LOC100831694 (1,4-alpha-glucan-branching enzyme 2, chloroplastic/amyloplastic)
- LOC100831209 (pullulanase 1, chloroplastic)
- LOC100832788 (glucose-1-phosphate adenylyltransferase small subunit, chloroplastic/amyloplastic)
- LOC100835267 (beta-amylase 2, chloroplastic)
- LOC100830032 (alpha-amylase type B isozyme)
- LOC100823517 (protein FLOURY ENDOSPERM 6, chloroplastic)
- LOC100824186 (glucose-1-phosphate adenylyltransferase large subunit 3, chloroplastic/amyloplastic)
- LOC100827121 (alpha-glucan water dikinase, chloroplastic)
- LOC100845971 (4-alpha-glucanotransferase DPE2)
- LOC100834792 (plastidic glucose transporter 4)
- LOC100841966 (1,4-alpha-glucan-branching enzyme 2, chloroplastic/amyloplastic)
- LOC100844045 (maltose excess protein 1-like, chloroplastic)
- LOC100842237 (granule-bound starch synthase 1b, chloroplastic/amyloplastic)
- LOC100830583 (glucose-1-phosphate adenylyltransferase large subunit 4, chloroplastic/amyloplastic)
- LOC100835083 (alpha-amylase type A isozyme)
- LOC100837929 (glucose-1-phosphate adenylyltransferase small subunit 1, chloroplastic/amyloplastic)
- LOC100838190 (phosphoglucomutase, chloroplastic)
- LOC100835154 (phosphoglucan phosphatase DSP4, amyloplastic)
- LOC104581423 (maltose excess protein 1-like, chloroplastic)
- LOC100845943 (alpha-amylase isozyme 3A)
- LOC100839794 (4-alpha-glucanotransferase DPE1, chloroplastic/amyloplastic)
- LOC100831289 (isoamylase 3, chloroplastic)
- LOC100825202 (isoamylase 2, chloroplastic)
- LOC100831927 (beta-amylase)
- LOC100845703 (isoamylase 1, chloroplastic)
- LOC100828035 (glucose-6-phosphate isomerase 1, chloroplastic)
- Bradi1g25440
- LOC100839765 (glucose-1-phosphate adenylyltransferase large subunit)
- LOC100841440 (alpha-glucan water dikinase, chloroplastic)
- LOC100841343 (beta-amylase 1, chloroplastic)
- LOC100841615 (1,4-alpha-glucan-branching enzyme, chloroplastic/amyloplastic)
- LOC100827057 (MAR-binding filament-like protein 1)
- LOC100837951 (phosphoglucan, water dikinase, chloroplastic)
- LOC100821502 (alpha-amylase 3, chloroplastic)
- LOC100827802 (beta-amylase 3, chloroplastic)
- LOC100827967 (alpha-glucan phosphorylase, H isozyme)
- LOC100832486 (granule-bound starch synthase 1, chloroplastic/amyloplastic)
- LOC100824346 (probable alpha-amylase 2)
- Bradi2g05090
- LOC100825259 (starch synthase 3, chloroplastic/amyloplastic)
- LOC100834221 (soluble starch synthase 2-1, chloroplastic/amyloplastic)
- LOC100826095 (starch synthase 1, chloroplastic/amyloplastic)
- LOC100836774 (protein PTST, chloroplastic)
- LOC100836564 (phosphoglucan phosphatase LSF1, chloroplastic)

Trehalose (12):
LOC100824359, LOC100826238, LOC100828278, LOC100828724, LOC100830472, LOC100834071, LOC100836365, LOC100839839, LOC100840978, LOC100841489, LOC100843476, LOC100843888

Oligosaccharide (7):
- LOC100823302 (galactinol synthase 1)
- LOC100830787 (probable galactinol--sucrose galactosyltransferase 4)
- LOC100826036 (galactinol--sucrose galactosyltransferase)
- LOC100846042 (galactinol synthase 2)
- LOC100832989 (probable galactinol--sucrose galactosyltransferase 2)
- LOC100831154 (probable galactinol--sucrose galactosyltransferase 1)
- LOC100839679 (probable galactinol--sucrose galactosyltransferase 6)

Sorbitol (2):
- LOC100834423 (sorbitol dehydrogenase)
- LOC100840746 (NADP-dependent D-sorbitol-6-phosphate dehydrogenase)

Mannose (9):
- LOC100834981 (haloacid dehalogenase-like hydrolase domain-containing protein Sgpp)
- LOC100845876 (phosphoglucomutase)
- LOC100843298 (mannose-6-phosphate isomerase 1)
- LOC100838401 (haloacid dehalogenase-like hydrolase domain-containing protein Sgpp)
- LOC100840746 (NADP-dependent D-sorbitol-6-phosphate dehydrogenase)
- LOC100831053 (haloacid dehalogenase-like hydrolase domain-containing protein Sgpp)
- LOC100841874 (haloacid dehalogenase-like hydrolase domain-containing protein Sgpp)
- LOC100835530 (mannose-6-phosphate isomerase 1)
- LOC100828045 (phosphomannomutase/phosphoglucomutase)

Galactose (1):
LOC100824538

Ribose (1):
- LOC100823162 (ribokinase)

Oxidative pentose phosphate pathway (16):
- LOC100836182 (6-phosphogluconate dehydrogenase, decarboxylating 1)
- LOC100838155 (probable 6-phosphogluconolactonase 2)
- LOC100845033 (probable 6-phosphogluconolactonase 4, chloroplastic)
- LOC100827533 (probable ribose-5-phosphate isomerase 2)
- LOC100821040 (glucose-6-phosphate 1-dehydrogenase 4, chloroplastic)
- LOC100827539 (glucose-6-phosphate 1-dehydrogenase, cytoplasmic isoform)
- LOC100837200 (transketolase, chloroplastic)
- LOC100832069 (glucose-6-phosphate 1-dehydrogenase, chloroplastic)
- LOC100835037 (glucose-6-phosphate 1-dehydrogenase, cytoplasmic isoform)
- LOC100841910 (transketolase, chloroplastic)
- LOC100835446 (6-phosphogluconate dehydrogenase, decarboxylating 2, chloroplastic)
- LOC100830710 (transaldolase)
- LOC100836789 (probable 6-phosphogluconolactonase 3, chloroplastic)
- LOC100833239 (glucose-6-phosphate 1-dehydrogenase 2, chloroplastic)
- LOC100841175 (ribulose-phosphate 3-epimerase, cytoplasmic isoform)
- LOC100840549 (probable ribose-5-phosphate isomerase 3, chloroplastic)

MapMan bin: Carbohydrate metabolism
Identifier: 3
Child terms with annotated genes: Carbohydrate metabolism > sucrose metabolism (57); Carbohydrate metabolism > gluconeogenesis (5); Carbohydrate metabolism > fermentation (8); Carbohydrate metabolism > plastidial glycolysis (16); Carbohydrate metabolism > nucleotide sugar biosynthesis (53); Carbohydrate metabolism > starch metabolism (55); Carbohydrate metabolism > trehalose metabolism (12); Carbohydrate metabolism > oligosaccharide metabolism (7); Carbohydrate metabolism > sorbitol metabolism (2); Carbohydrate metabolism > mannose metabolism (9); Carbohydrate metabolism > galactose metabolism (1); Carbohydrate metabolism > ribose metabolism (1); Carbohydrate metabolism > oxidative pentose phosphate pathway (16)
